# Acarbose and validamycin biosynthesis - Kosakonia oryzendophytica
KEGG pathway koo00525
Organism: Kosakonia oryzendophytica (Prokaryotes > Bacteria > Enterobacteria > Kosakonia)
Derived from the reference map by orthology, which does not show that the pathway is active here.
Only part of this genome's gene assignments is listed here.
Class: Metabolism > Biosynthesis of other secondary metabolites

## Reactions
- D-Glucose 1-phosphate => dTDP-glucose. dTTP + D-Glucose 1-phosphate <=> Diphosphate + dTDP-glucose (R02328, EC 2.7.7.24). Catalysed by glucose-1-phosphate thymidylyltransferase: rfbA (O9K67_08640).
